# Protein biosynthesis > ribosome biogenesis > large ribosomal subunit (LSU) > LSU proteome > component RPL23a

Organism: Oryza sativa Kitaake
Source: MapMan bin assignment (PLAZA 5.0)

Genes assigned to this bin (2):
- OsKitaake01g162200
- OsKitaake04g186900

Identifier: 17.1.2.1.24
Parent bin: Protein biosynthesis > ribosome biogenesis > large ribosomal subunit (LSU) > LSU proteome
